# Protein modification > protein folding

Organism: Oryza sativa Kitaake
Source: MapMan bin assignment (PLAZA 5.0)

Protein modification > protein folding > protein folding catalyst (Cyclophilin) (20):
- OsKitaake01g130100
- OsKitaake01g220600
- OsKitaake02g017000
- OsKitaake02g081500
- OsKitaake02g342000
- OsKitaake03g077600
- OsKitaake03g387100
- OsKitaake05g002200
- OsKitaake06g020000
- OsKitaake06g080500
- OsKitaake06g277100
- OsKitaake06g277200
- OsKitaake07g051900
- OsKitaake07g193100
- OsKitaake08g137800
- OsKitaake08g247600
- OsKitaake08g249300
- OsKitaake09g179200
- OsKitaake09g207900
- OsKitaake10g026500

Protein modification > protein folding > protein folding catalyst (FKBP) (29):
- OsKitaake12g035600
- OsKitaake05g185900
- OsKitaake04g145200
- OsKitaake09g154200
- OsKitaake02g174200
- OsKitaake02g335800
- OsKitaake01g211000
- OsKitaake09g003500
- OsKitaake11g031600
- OsKitaake02g013500
- OsKitaake08g219800
- OsKitaake02g054700
- OsKitaake01g211500
- OsKitaake03g189700
- OsKitaake01g446700
- OsKitaake02g341500
- OsKitaake09g003400
- OsKitaake07g057600
- OsKitaake01g210900
- OsKitaake09g038900
- OsKitaake07g024900
- OsKitaake03g309400
- OsKitaake07g145900
- OsKitaake04g088100
- OsKitaake06g243700
- OsKitaake02g078200
- OsKitaake01g211300
- OsKitaake01g396900
- OsKitaake08g234300

Protein modification > protein folding > nascent polypeptide chaperone (TF) (1):
- OsKitaake06g129300

Protein modification > protein folding > peptidyl-prolyl isomerase (Parvulin) (4):
OsKitaake07g279700, OsKitaake04g297800, OsKitaake04g008500, OsKitaake09g096500

Identifier: 18.13
Parent bin: Protein modification
Child terms with annotated genes: Protein modification > protein folding > protein folding catalyst (Cyclophilin) (20); Protein modification > protein folding > protein folding catalyst (FKBP) (29); Protein modification > protein folding > nascent polypeptide chaperone (TF) (1); Protein modification > protein folding > peptidyl-prolyl isomerase (Parvulin) (4)
